Target: Ppp1r3b
Organism: Rattus norvegicus (translated from human by orthology)
Identifier: Q6IN01
Protein name: Protein phosphatase 1 regulatory subunit 3B

Regulation collected from pathway and interaction resources:
- Nhlrc1 (E3 ubiquitin-protein ligase NHLRC1) inhibits Ppp1r3b [SIGNOR; PMID 18029386]
- Foxp3 regulates transcription of Ppp1r3b [HTRIdb; PMID 20554955]
- Binding partners, no direction known: Ppp1ca [HINT, HPRD, HuRI, IntAct, Lit-BM-17, SPIKE; PMID 33961781, 15231748, 32296183, 26186194]; Ppp1cc [HINT, HuRI, IntAct; PMID 33961781, 32296183]; Pygb [HINT, HuRI, IntAct; PMID 33961781, 32296183]